Organism: Chenopodium quinoa
Source: MapMan bin assignment (MapMan store resource 546)

Genes assigned to this bin (3):
- aur62011444-ra
- aur62016617-ra
- aur62016618-ra

MapMan bin: Protein homeostasis > autophagy > phagophore expansion > membrane shuttling > ATG9-2-18 membrane-recruiting complex > component ATG2
Identifier: 19.3.3.5.1.2
Parent bin: Protein homeostasis > autophagy > phagophore expansion > membrane shuttling > ATG9-2-18 membrane-recruiting complex
